Organism: Tortispora caseinolytica NRRL Y-17796. Proteins placed by automatic annotation (unreviewed entries).

Sub-pathway: myo-inositol from D-glucose 6-phosphate
Step 1 of 2: inositol-3-phosphate synthase (EC 5.5.1.4). Genes: CANCADRAFT_29911 (A0A1E4TIB3)
  D-glucose 6-phosphate = 1D-myo-inositol 3-phosphate [RHEA:10716]
Step 2 of 2: inositol-phosphate phosphatase (EC 3.1.3.25). Genes: CANCADRAFT_148671 (A0A1E4T9E6)
  a myo-inositol phosphate + H2O = myo-inositol + phosphate [RHEA:24056]

Pathway: myo-inositol biosynthesis (polyol metabolism) in Tortispora caseinolytica NRRL Y-17796.
